Organism: Chenopodium quinoa
Source: MapMan bin assignment (PLAZA 5.0)

Phospholipid transverse translocation (24):
AUR62032108, AUR62032168, LOC110688129, AUR62019718, LOC110720508, AUR62032107, AUR62019717, LOC110713845, LOC110722411, LOC110731973, AUR62004759, LOC110724589, AUR62028151, LOC110690719, LOC110685990, AUR62005914, LOC110731571, LOC110726092, LOC110684346, LOC110698069, AUR62042419, AUR62034096, LOC110700066, AUR62037494

TGD importer complex (6):
AUR62000331 AUR62010234 AUR62038882 LOC110682272 LOC110701116 LOC110727070

Cofactor (1):
- LOC110717816 (protein TRIGALACTOSYLDIACYLGLYCEROL 4, chloroplastic-like)

Long-chain acyl-CoA synthetase (4):
AUR62014993, LOC110709784, LOC110724630, LOC110730844

MapMan bin: Lipid metabolism > lipid trafficking > endoplasmic reticulum-plastid lipid transfer
Identifier: 5.8.2
Parent bin: Lipid metabolism > lipid trafficking
Child terms with annotated genes: Lipid metabolism > lipid trafficking > endoplasmic reticulum-plastid lipid transfer > phospholipid transverse translocation (24); Lipid metabolism > lipid trafficking > endoplasmic reticulum-plastid lipid transfer > TGD lipid importer complex (6); Lipid metabolism > lipid trafficking > endoplasmic reticulum-plastid lipid transfer > lipid trafficking cofactor (TGD4) (1); Lipid metabolism > lipid trafficking > endoplasmic reticulum-plastid lipid transfer > long-chain acyl-CoA synthetase (LACS9) (4)
